A KEGG organism pathway
Organism: Wenzhouxiangella marina (Prokaryotes > Bacteria > other Gammaproteobacteria > Wenzhouxiangella)
Genes are placed on KEGG's reference pathway by orthology. The organism may not use every step.
Only part of this genome's gene assignments is listed here.

## Reaction sequence 1
1) Phosphoenolpyruvate + CO2 => Oxaloacetate. Orthophosphate + Oxaloacetate <=> H2O + Phosphoenolpyruvate + CO2 (R00345, EC 4.1.1.31). Catalysed by phosphoenolpyruvate carboxylase: WM2015_2170.
2) Oxaloacetate => (S)-Malate. (S)-Malate + NAD+ <=> Oxaloacetate + NADH + H+ (R00342, EC 1.1.1.37). Catalysed by malate dehydrogenase: WM2015_1977.

## Reaction sequence 2 (genes listed for only part of it)
1) CO2 + D-Ribulose 1,5-bisphosphate => 3-Phospho-D-glycerate. Reaction R00024.
2) 3-Phospho-D-glycerate => 3-Phospho-D-glyceroyl phosphate. ATP + 3-Phospho-D-glycerate <=> ADP + 3-Phospho-D-glyceroyl phosphate (R01512, EC 2.7.2.3). Catalysed by phosphoglycerate kinase: WM2015_2702.
3) 3-Phospho-D-glyceroyl phosphate => D-Glyceraldehyde 3-phosphate. D-Glyceraldehyde 3-phosphate + Orthophosphate + NAD+ <=> 3-Phospho-D-glyceroyl phosphate + NADH + H+ (R01061, EC 1.2.1.12). Catalysed by glyceraldehyde 3-phosphate dehydrogenase (phosphorylating): WM2015_2703.
4) D-Glyceraldehyde 3-phosphate <=> Glycerone phosphate (R01015, EC 5.3.1.1). Catalysed by triosephosphate isomerase (TIM): WM2015_597.
5) D-Glyceraldehyde 3-phosphate + Glycerone phosphate => D-Fructose 1,6-bisphosphate. D-Fructose 1,6-bisphosphate <=> Glycerone phosphate + D-Glyceraldehyde 3-phosphate (R01068, EC 4.1.2.13). Catalysed by fructose-bisphosphate aldolase, class I: WM2015_2622.
6) D-Fructose 1,6-bisphosphate => D-Fructose 6-phosphate. D-Fructose 1,6-bisphosphate + H2O <=> D-Fructose 6-phosphate + Orthophosphate (R00762, EC 3.1.3.11). Catalysed by fructose-1,6-bisphosphatase I: WM2015_1727.
7) D-Fructose 6-phosphate + D-Glyceraldehyde 3-phosphate <=> D-Erythrose 4-phosphate + D-Xylulose 5-phosphate (R01067, EC 2.2.1.1). Catalysed by transketolase: WM2015_2704.
8) D-Erythrose 4-phosphate + Glycerone phosphate => Sedoheptulose 1,7-bisphosphate. Sedoheptulose 1,7-bisphosphate <=> Glycerone phosphate + D-Erythrose 4-phosphate (R01829, EC 4.1.2.13). Catalysed by fructose-bisphosphate aldolase, class I: WM2015_2622.
9) From the product of step 7: D-Erythrose 4-phosphate + D-Fructose 6-phosphate => Sedoheptulose 7-phosphate + D-Glyceraldehyde 3-phosphate. Reaction R08575.
10) From the product of step 8: Sedoheptulose 1,7-bisphosphate => Sedoheptulose 7-phosphate. Reaction R01845.
11) Sedoheptulose 7-phosphate + D-Glyceraldehyde 3-phosphate <=> D-Ribose 5-phosphate + D-Xylulose 5-phosphate (R01641, EC 2.2.1.1). Catalysed by transketolase: WM2015_2704.
12) D-Ribose 5-phosphate <=> D-Ribulose 5-phosphate (R01056, EC 5.3.1.6). Catalysed by ribose 5-phosphate isomerase A: WM2015_1048.
13) From the product of step 11: D-Xylulose 5-phosphate => D-Ribulose 5-phosphate. D-Ribulose 5-phosphate <=> D-Xylulose 5-phosphate (R01529, EC 5.1.3.1). Catalysed by ribulose-phosphate 3-epimerase: WM2015_651.
14) D-Ribulose 5-phosphate => D-Ribulose 1,5-bisphosphate. Reaction R01523.

## Further reactions
(S)-Malate <=> Pyruvate + CO2. (S)-Malate + NADP+ <=> Pyruvate + CO2 + NADPH + H+ (R00216, EC 1.1.1.40). Catalysed by malate dehydrogenase (oxaloacetate-decarboxylating)(NADP+): WM2015_2621.

This pathway is Carbon fixation in photosynthetic organisms - Wenzhouxiangella marina.
KEGG pathway wma00710
Class: Metabolism > Energy metabolism

## Modules complete in this genome
CAM (Crassulacean acid metabolism), dark (M00168)
